MapMan bin: Secondary metabolism > terpenoids > cycloartenol biosynthesis > squalene synthase
Species: Marchantia polymorpha
Database: MapMan bin assignment (PLAZA 5.0)
Identifier: 9.1.5.1
Parent bin: Secondary metabolism > terpenoids > cycloartenol biosynthesis

Genes assigned to this bin (1):
- Mapoly0098s0008
